DTDP-L-rhamnose biosynthesis in Polymorphobacter multimanifer

Class: Carbohydrate biosynthesis. Proteins placed by automatic annotation (unreviewed entries).

Member: dTDP-4-dehydrorhamnose 3,5-epimerase (EC 5.1.3.13). Genes: FHS79_000006 (A0A841L7L7)
  dTDP-4-dehydro-6-deoxy-alpha-D-glucose = dTDP-4-dehydro-beta-L-rhamnose [RHEA:16969]
Member: dTDP-4-dehydrorhamnose reductase (EC 1.1.1.133). Genes: FHS79_000005 (A0A841KZZ5)
  dTDP-beta-L-rhamnose + NADP(+) = dTDP-4-dehydro-beta-L-rhamnose + NADPH + H(+) [RHEA:21796]
